Sulfur metabolism in Proteus vulgaris CSUR P1868
Subsystem of AGORA2 Proteus vulgaris CSUR P1868, a genome-scale metabolic model of Proteus vulgaris CSUR P1868, version 2.01. It holds 5 reactions and 7 genes.
Reactions are grouped by the subsystem they have in other AGORA2 strains.

- ATP + GTP + H2O + sulfate => 5-adenylyl sulfate(2-) + GDP + phosphate + Diphosphate in the cytoplasm. Sulfate adenyltransferase (EC 2.7.7.4), encoded by Proteus_vulgaris_CSUR_P1868__.RAST.CDS.2791 and Proteus_vulgaris_CSUR_P1868__.RAST.CDS.2790. MetaNetX MNXR69878.
- 3 H2O + Hydrogen sulfide + 3 NADP+ <=> 5 H+ + 3 NADPH + Sulfite in the cytoplasm. sulfite reductase (NADPH2) (EC 1.8.2.2), encoded by Proteus_vulgaris_CSUR_P1868__.RAST.CDS.2795 and Proteus_vulgaris_CSUR_P1868__.RAST.CDS.2794. MetaNetX MNXR84247.
- hydrogen cyanide + thiosulfate(2-) <=> H+ + Sulfite + thiocyanate in the cytoplasm. Thiosulfate Sulfurtransferase (EC 2.8.1.1), encoded by Proteus_vulgaris_CSUR_P1868__.RAST.CDS.1137. MetaNetX MNXR68599.
- H2O + Phosphoadenosine phosphosulfate + Reduced thioredoxin => AMP + 2 H+ + phosphate + Sulfite + Oxidized thioredoxin in the cytoplasm. AMP,sulfite:thioredoxin-disulfide oxidoreductase(adenosine-5-phosphosulfate-forming) (EC 1.8.4.10), encoded by Proteus_vulgaris_CSUR_P1868__.RAST.CDS.2793 and unknown gene. MetaNetX MNXR81713.
- H+ + NADPH + Oxidized thioredoxin <=> NADP+ + Reduced thioredoxin in the cytoplasm. Thioredoxin reductase (EC 1.8.1.9), encoded by Proteus_vulgaris_CSUR_P1868__.RAST.CDS.2156. MetaNetX MNXR84310.

Genes: Proteus_vulgaris_CSUR_P1868__.RAST.CDS.2793, Proteus_vulgaris_CSUR_P1868__.RAST.CDS.2791, Proteus_vulgaris_CSUR_P1868__.RAST.CDS.2790, Proteus_vulgaris_CSUR_P1868__.RAST.CDS.2795, Proteus_vulgaris_CSUR_P1868__.RAST.CDS.2794, Proteus_vulgaris_CSUR_P1868__.RAST.CDS.1137, Proteus_vulgaris_CSUR_P1868__.RAST.CDS.2156